One subsystem of EMBL GEMs Pleomorphomonas oryzae DSM 16300, a genome-scale metabolic model of Pleomorphomonas oryzae DSM 16300: 38 reactions and 24 genes.
The model file names no subsystems; reactions are grouped by the subsystem or pathway that their identifiers have in BiGG, VMH, KEGG or MetaCyc, so a group may be only a fragment of its pathway.

1. 3-deoxy -D-manno-octulosonic -acid 8-phosphate synthase, EC 2.5.1.55
   D-Arabinose 5-phosphate + H2O + Phosphoenolpyruvate => 3-Deoxy-D-manno-octulosonate 8-phosphate + Phosphate  (cytosol)
   Genes: WP_026791578.1

2. 3-deoxy-manno-octulosonate-8-phosphatase, EC 3.1.3.45
   H2O + 3-Deoxy-D-manno-octulosonate 8-phosphate => 3-Deoxy-D-manno-2-octulosonate + Phosphate  (cytosol)

3. 3-deoxy-manno-octulosonate cytidylyltransferase, EC 2.7.7.38
   CTP + 3-Deoxy-D-manno-2-octulosonate => CMP-3-deoxy-D-manno-octulosonate + Diphosphate  (cytosol)
   Genes: WP_026792559.1 or WP_084632766.1

4. 3-deoxy-D-manno-octulosonic acid transferase, EC 2.4.99.12
   CMP-3-deoxy-D-manno-octulosonate + 2,3,2'3'-Tetrakis(beta-hydroxymyristoyl)-D-glucosaminyl-1,6-beta-D-glucosamine 1,4'-bisphosphate => CMP + H+ + KDO-lipid IV(A)  (cytosol)
   Genes: WP_084633112.1

5. 3-deoxy-D-manno-octulosonic acid transferase, EC 2.4.99.13
   CMP-3-deoxy-D-manno-octulosonate + KDO-lipid IV(A) => CMP + H+ + KDO(2)-lipid IV(A)  (cytosol)
   Genes: WP_084633112.1

6. Endotoxin Synthesis (lauroyl transferase), EC 2.3.1.241
   Dodecanoyl-ACP (n-C12:0ACP) + KDO(2)-lipid IV(A) => Acyl carrier protein + KDO(2)-lipid IV(A) with laurate  (cytosol)

7. UDP-N-acetylglucosamine acyltransferase, EC 2.3.1.129
   (R)-3-Hydroxytetradecanoyl-[acyl-carrier protein] + UDP-N-acetyl-D-glucosamine <=> Acyl carrier protein + UDP-3-O-(3-hydroxytetradecanoyl)-N-acetylglucosamine  (cytosol)
   Genes: WP_026790969.1 or (WP_026790969.1 and WP_026792810.1)

8. UDP-3-O-acetylglucosamine deacetylase, EC 3.5.1.108
   H2O + UDP-3-O-(3-hydroxytetradecanoyl)-N-acetylglucosamine => Acetate + UDP-3-O-(3-hydroxytetradecanoyl)-D-glucosamine  (cytosol)
   Genes: WP_026793099.1

9. UDP-3-O-(3-hydroxymyristoyl)glucosamine acyltransferase, EC 2.3.1.191
   (R)-3-Hydroxytetradecanoyl-[acyl-carrier protein] + UDP-3-O-(3-hydroxytetradecanoyl)-D-glucosamine => Acyl carrier protein + H+ + UDP-2,3-bis(3-hydroxytetradecanoyl)glucosamine  (cytosol)
   Genes: WP_026790967.1

10. Lipid A disaccaride synthase, EC 2.4.1.182
   2,3-Bis(3-hydroxytetradecanoyl)-beta-D-glucosaminyl 1-phosphate + UDP-2,3-bis(3-hydroxytetradecanoyl)glucosamine => H+ + Lipid A Disaccharide + UDP  (cytosol)
   Genes: WP_026790971.1

11. Tetraacyldisaccharide 4'kinase, EC 2.7.1.130
   ATP + Lipid A Disaccharide => ADP + H+ + 2,3,2'3'-Tetrakis(beta-hydroxymyristoyl)-D-glucosaminyl-1,6-beta-D-glucosamine 1,4'-bisphosphate  (cytosol)
   Genes: WP_026790921.1

12. UDP-sugar hydrolase, EC 3.6.1.54
   H2O + UDP-2,3-bis(3-hydroxytetradecanoyl)glucosamine => 2 H+ + 2,3-Bis(3-hydroxytetradecanoyl)-beta-D-glucosaminyl 1-phosphate + UMP  (cytosol)
   Genes: WP_026792362.1

13. Endotoxin Synthesis (myristoyl transferase), EC 2.3.1.243
   KDO(2)-lipid IV(A) with laurate + Myristoyl-ACP (n-C14:0ACP) => Acyl carrier protein + KDO(2)-lipid (A)  (cytosol)

14. Heptosyltransferase I (LPS core synthesis), EC 2.4
   ADP-L-glycero-D-manno-heptose + KDO(2)-lipid (A) => ADP + H+ + Heptosyl-kdo2-lipidA  (cytosol)

15. Heptosyltransferase II (LPS core synthesis), EC 2
   ADP-L-glycero-D-manno-heptose + Heptosyl-kdo2-lipidA => ADP + H+ + Heptosyl-heptosyl-kdo2-lipidA  (cytosol)

16. Glucosyltransferase (LPS core synthesis) (glucosyl-(1->4Hep1)-heptosyl-(1->3)-heptosyl-(1->5)-kdo2-lipidA)
   Heptosyl-heptosyl-kdo2-lipidA + UDPglucose => H+ + UDP + Glucosyl-heptosyl-heptosyl-kdo2-lipidA  (cytosol)
   Genes: WP_084633227.1

17. Heptosyltransferase (LPS core synthesis) (heptosyl-(1->3Hep2)-glucosyl-(1->4Hep1)-heptosyl-(1->3)-heptosyl-(1->5)-kdo2-lipidA)
   ADP-L-glycero-D-manno-heptose + Glucosyl-heptosyl-heptosyl-kdo2-lipidA => ADP + H+ + Heptosyl-glucosyl-heptosyl-heptosyl-kdo2-lipidA  (cytosol)

18. Geobacter metallireucens modelified lipid A transport via ABC system (periplasm)
   ATP [cytosol] + H2O [cytosol] + Heptosyl-glucosyl-heptosyl-heptosyl-kdo2-lipidA [cytosol] => ADP [cytosol] + H+ [cytosol] + Phosphate [cytosol] + Heptosyl-glucosyl-heptosyl-heptosyl-kdo2-lipidA [periplasm]
   Genes: WP_084633229.1

19. 4-amino-4-deoxy-L-arabinotransferase (LPS lipid A modification, periplasmic face of membrane))
   Undecaprenyl phosphate-4-amino-4-deoxy-L-arabinose + Heptosyl-glucosyl-heptosyl-heptosyl-kdo2-lipidA => Undecaprenyl phosphate + 4-Amino-4-deoxy-L-arabinose modified core oligosaccharide lipid A (G. metallireducens, variant 1)  (periplasm)
   Genes: WP_051228541.1

20. G. metallireducens core lipid A transport via ABC system (periplasm to extracellular)
   ATP [cytosol] + H2O [cytosol] + 4-Amino-4-deoxy-L-arabinose modified core oligosaccharide lipid A (G. metallireducens, variant 1) [periplasm] => ADP [cytosol] + H+ [cytosol] + Phosphate [cytosol] + 4-Amino-4-deoxy-L-arabinose modified core oligosaccharide lipid A (G. metallireducens, variant 1) [extracellular space]

21. Undecaprenyl phosphate transport (cytoplasm to periplasm)
   Undecaprenyl phosphate [periplasm] => Undecaprenyl phosphate [cytosol]

22. Galactosyltransferase LPS O antigen biosynthesis
   Undecaprenyl phosphate + UDPgalactose => UMP + Undecaprenyl-diphosphate-galactose  (cytosol)

23. Rhamnosyl transferase LPS O antigen biosynthesis
   DTDP-L-rhamnose + Undecaprenyl-diphosphate-galactose => DTDP + H+ + Undecaprenyl-diphosphate-galactose-rhamnose  (cytosol)

24. Mannosyl transferase LPS O antigen biosynthesis
   GDP-D-mannose + Undecaprenyl-diphosphate-galactose-rhamnose => GDP + H+ + Undecaprenyl-diphosphate-galactose-rhamnose-mannose  (cytosol)

25. Abequosyl transferase LPS O antigen biosynthesis
   Undecaprenyl-diphosphate-galactose-rhamnose-mannose + CDP-abequose => CDP + H+ + Undecaprenyl diphosphate galactose-rhamnose-mannose-abequose  (cytosol)

26. Undecaprenyl phosphate-L-Ara4FN transferase
   Undecaprenyl phosphate + Uridine 5''-diphospho-{beta}-4-deoxy-4-formamido-L-arabinose => Undecaprenyl phosphate-4-amino-4-formyl-L-arabinose + UDP  (cytosol)
   Genes: WP_026789921.1 or WP_026791707.1

27. Undecaprenyl phosphate-L-Ara4FN formylase
   H2O + Undecaprenyl phosphate-4-amino-4-formyl-L-arabinose => Formate + Undecaprenyl phosphate-4-amino-4-deoxy-L-arabinose  (cytosol)
   Genes: WP_026791708.1

28. Transport (cytoplasm to periplasm)
   Undecaprenyl phosphate-4-amino-4-deoxy-L-arabinose [cytosol] => Undecaprenyl phosphate-4-amino-4-deoxy-L-arabinose [periplasm]
   Genes: WP_026791710.1 and WP_026791711.1

29. Lipid A transport via ABC system (periplasm)
   ATP [cytosol] + H2O [cytosol] + KDO(2)-lipid (A) [cytosol] => ADP [cytosol] + H+ [cytosol] + Phosphate [cytosol] + KDO(2)-lipid (A) [periplasm]
   Genes: WP_026789834.1 or WP_084633229.1

30. Lipid A transport via vector (periplasm to extracellular)
   KDO(2)-lipid (A) [periplasm] => KDO(2)-lipid (A) [extracellular space]

31. Sedoheptulose 7-phosphate isomerase, EC 5.3.1.28
   Sedoheptulose 7-phosphate => D-Glycero-D-manno-heptose 7-phosphate  (cytosol)
   Genes: WP_084633348.1

32. D-glycero-D-manno-heptose 7-phosphate kinase
   ATP + D-Glycero-D-manno-heptose 7-phosphate => ADP + D-Glycero-D-manno-heptose 1,7-bisphosphate + H+  (cytosol)

33. D-glycero-D-manno-heptose 1,7-bisphosphate phosphatase
   D-Glycero-D-manno-heptose 1,7-bisphosphate + H2O => D-Glycero-D-manno-heptose 1-phosphate + Phosphate  (cytosol)
   Genes: WP_026791282.1

34. D-glycero-D-manno-hepose 1-phosphate adenyltransferase, EC 2.7.7.70
   ATP + D-Glycero-D-manno-heptose 1-phosphate + H+ => ADP-D-glycero-D-manno-heptose + Diphosphate  (cytosol)

35. ADP-D-glycero-D-manno-heptose epimerase, EC 5.1.3.20
   ADP-D-glycero-D-manno-heptose => ADP-L-glycero-D-manno-heptose  (cytosol)

36. UDP-glucuronate C-4'' decarboxylase, EC 1.1.1.305
   NAD+ + UDP-D-glucuronate => CO2 + NADH + UDP-4-keto-pyranose  (cytosol)
   Genes: WP_051228656.1

37. UDP-4''-ketopentose:UDP-4-amino-4-deoxy-L-arabinose aminotransferase, EC 2.6.1.87
   L-Glutamate + UDP-4-keto-pyranose <=> 2-Oxoglutarate + Uridine 5''-diphospho-{beta}-4-deoxy-4-amino-L-arabinose  (cytosol)
   Genes: WP_026791706.1

38. UDP-L-Ara4N formyltransferase, EC 2.1.2.13
   10-Formyltetrahydrofolate + Uridine 5''-diphospho-{beta}-4-deoxy-4-amino-L-arabinose => H+ + 5,6,7,8-Tetrahydrofolate + Uridine 5''-diphospho-{beta}-4-deoxy-4-formamido-L-arabinose  (cytosol)
   Genes: WP_051228656.1

Subsystem: Lipopolysaccharide Biosynthesis / Recycling